Phenylacetate degradation in Pseudomonas japonica

Class: Aromatic compound metabolism. Proteins placed by automatic annotation (unreviewed entries).

Member: phenylacetate--CoA ligase (EC 6.2.1.30). Genes: SAMN05444352_12858 (A0A239KRU6)
  2-phenylacetate + ATP + CoA = phenylacetyl-CoA + AMP + diphosphate [RHEA:20956]
